Organism: Halobacillus mangrovi. Proteins placed by automatic annotation (unreviewed entries).

Sub-pathway: D-glyceraldehyde 3-phosphate and glycerone phosphate from D-glucose
Step 2 of 4: glucose-6-phosphate isomerase (EC 5.3.1.9). Genes: pgi (HM131_07600, A0A1W5ZTT8)
  alpha-D-glucose 6-phosphate = beta-D-fructose 6-phosphate [RHEA:11816]
Step 3 of 4: 6-phosphofructokinase (EC 2.7.1.11). Genes: pfkA (HM131_08175, A0A1W5ZU56), pfkA (HM131_18740, A0A1W5ZZN5)
  beta-D-fructose 6-phosphate + ATP = beta-D-fructose 1,6-bisphosphate + ADP + H(+) [RHEA:16109]
Step 4 of 4: fructose-bisphosphate aldolase (EC 4.1.2.13). Genes: fda (HM131_17735, A0A1W5ZZ74)
  beta-D-fructose 1,6-bisphosphate = D-glyceraldehyde 3-phosphate + dihydroxyacetone phosphate [RHEA:14729]

Sub-pathway: D-glyceraldehyde 3-phosphate from glycerone phosphate
Step 1 of 1: triose-phosphate isomerase (EC 5.3.1.1). Genes: tpiA (HM131_06920, A0A1W5ZTG1)
  D-glyceraldehyde 3-phosphate = dihydroxyacetone phosphate [RHEA:18585]

Sub-pathway: pyruvate from D-glyceraldehyde 3-phosphate
Step 2 of 5: phosphoglycerate kinase (EC 2.7.2.3). Genes: pgk (HM131_06915, A0A1W5ZTJ8)
  (2R)-3-phosphoglycerate + ATP = (2R)-3-phospho-glyceroyl phosphate + ADP [RHEA:14801]
Step 3 of 5: phosphoglycerate mutase (2,3-diphosphoglycerate-dependent) (EC 5.4.2.11); phosphoglycerate mutase (2,3-diphosphoglycerate-independent) (EC 5.4.2.12). Genes: gpmI (HM131_06925, A0A1W5ZTI5)
  (2R)-2-phosphoglycerate = (2R)-3-phosphoglycerate [RHEA:15901]
Step 4 of 5: phosphopyruvate hydratase (EC 4.2.1.11). Genes: eno (HM131_06930, A0A1W5ZTF7)
  (2R)-2-phosphoglycerate = phosphoenolpyruvate + H2O [RHEA:10164]
Step 5 of 5: pyruvate kinase (EC 2.7.1.40). Genes: HM131_08180 (A0A1W5ZU53)
  pyruvate + ATP = phosphoenolpyruvate + ADP + H(+) [RHEA:18157]

Pathway: glycolysis (carbohydrate degradation) in Halobacillus mangrovi.
